Galactose metabolism in Aporhodopirellula rubra

Class: Carbohydrate metabolism. Proteins placed by automatic annotation (unreviewed entries).

Member: UDP-glucose 4-epimerase (EC 5.1.3.2). Genes: FHS27_004331 (A0A7W5E383), FHS27_006052 (A0A7W5E4S7)
  UDP-alpha-D-glucose = UDP-alpha-D-galactose [RHEA:22168]
